One subsystem of AGORA2 Acinetobacter johnsonii ANC 3681, a genome-scale metabolic model of Acinetobacter johnsonii ANC 3681, version 2.01: 12 reactions and 9 genes.

1. acyl-carrier protein synthase, EC 2.7.8.7
   apoprotein + CoA => acyl carrier protein + H+ + adenosine 3,5-bismonophosphate(4-)  (cytosol)

2. ATP:Pantothenate 4-Phosphotransferase, EC 2.7.1.33
   ATP + pantetheine <=> ADP + H+ + Pantetheine 4-phosphate  (cytosol)
   Genes: 1217662.4.2576_9.peg

3. Phosphopantetheine Adenylyltransferase (Ec 2.7.7.3)
   ATP + H+ + Pantetheine 4-phosphate => Dephospho-CoA + Diphosphate  (cytosol)
   Genes: 1217662.4.2435_15.peg

4. Dephospho Coenzyme A Kinase, EC 2.7.1.24
   ATP + Dephospho-CoA => ADP + CoA + H+  (cytosol)
   Genes: 1217662.4.572_12.peg

5. 2 dehydropantoate formaldehyde lyase 3 methyl 2 oxobutanoate forming
   2-Dehydropantoate <=> 3-methyl-2-oxobutanoate + formaldehyde  (cytosol)
   Genes: purH [F946_RS10590]

6. 3-methyl-2-oxobutanoate hydroxymethyltransferase, EC 2.1.2.11
   3-methyl-2-oxobutanoate + H2O + 5,10-Methylenetetrahydrofolate => 2-Dehydropantoate + 5,6,7,8-Tetrahydrofolate  (cytosol)
   Genes: 1217662.4.793.peg

7. 2-dehydropantoate 2-reductase, EC 1.1.1.169
   2-Dehydropantoate + H+ + NADPH => NADP+ + (R)-Pantoate  (cytosol)
   Genes: 1217662.4.1241.peg

8. pantothenate synthase, EC 6.3.2.1
   beta-alanine + ATP + (R)-Pantoate => AMP + H+ + (R)-Pantothenate + Diphosphate  (cytosol)
   Genes: 1217662.4.794.peg

9. Pantothenate Kinase, EC 2.7.1.33
   ATP + (R)-Pantothenate => D-4-Phosphopantothenate + ADP + H+  (cytosol)
   Genes: 1217662.4.2576_9.peg

10. Phosphopantothenate-Cysteine Ligase, EC 6.3.2.-, 6.3.2.5
   D-4-Phosphopantothenate + ATP + L-cysteine => N-((R)-4-Phosphopantothenoyl)-L-cysteine + AMP + H+ + Diphosphate  (cytosol)
   Genes: coaBC [F946_RS13630]

11. Phosphopantothenoylcysteine Decarboxylase, EC 4.1.1.36
   N-((R)-4-Phosphopantothenoyl)-L-cysteine + H+ => CO2 + Pantetheine 4-phosphate  (cytosol)
   Genes: 1217662.4.2679.peg

12. (R)-4-Phosphopantothenate:L-Cysteine Ligase Ec:6.3.2.5
   D-4-Phosphopantothenate + CTP + L-cysteine => N-((R)-4-Phosphopantothenoyl)-L-cysteine + CMP + H+ + Diphosphate  (cytosol)
   Genes: 1217662.4.2679.peg

Subsystem: CoA synthesis